Organism: Buttiauxella izardii. Proteins placed by automatic annotation (unreviewed entries).

Sub-pathway: N-formimidoyl-L-glutamate from L-histidine
Step 1 of 3: histidine ammonia-lyase (EC 4.3.1.3). Genes: hutH (D6029_04145, A0A3A5JXW7)
  L-histidine = trans-urocanate + NH4(+) [RHEA:21232]
Step 2 of 3: urocanate hydratase (EC 4.2.1.49). Genes: hutU (D6029_04150, A0A3A5JXH4)
  4-imidazolone-5-propanoate = trans-urocanate + H2O [RHEA:13101]
Step 3 of 3: imidazolonepropionase (EC 3.5.2.7). Genes: hutI (D6029_04125, A0A3A5K2X8)
  4-imidazolone-5-propanoate + H2O = N-formimidoyl-L-glutamate [RHEA:23660]

Pathway: L-histidine degradation into L-glutamate (amino-acid degradation) in Buttiauxella izardii.
